# Ribosome biogenesis in eukaryotes - Halobaculum sp. CBA1158
KEGG pathway hacb03008
Organism: Halobaculum sp. CBA1158 (Prokaryotes > Archaea > Methanobacteriota > Halobaculum)
Derived from the reference map by orthology, which does not show that the pathway is active here.
Class: Genetic Information Processing > Translation

## Genes
  Hbl1158_09865: NOP58 family protein [K14564]
  Hbl1158_05495: RNA-protein complex protein Nop10 [K11130]
  Hbl1158_06625: ribonuclease P protein subunit [K03538; EC 3.1.26.5]
  Hbl1158_07650: ribonuclease P [K03537; EC 3.1.26.5]
  Hbl1158_07640: ribonuclease P [K03539; EC 3.1.26.5]
  Hbl1158_01255: NOG1 family protein [K06943]
  Hbl1158_14500: hypothetical protein [K07562]
  Hbl1158_01025: translation initiation factor IF-6 [K03264]
  Hbl1158_11150: ribosome assembly factor SBDS [K14574]
  Hbl1158_10905: adenylate kinase family protein [K18532; EC 2.7.4.3]
  Hbl1158_00320: serine protein kinase RIO [K07178; EC 2.7.11.1]
  Hbl1158_04010: serine/threonine-protein kinase RIO2 [K07179; EC 2.7.11.1]
